NAD(+) biosynthesis in Bradyrhizobium hipponense

Class: Cofactor biosynthesis. Proteins placed by automatic annotation (unreviewed entries).

Sub-pathway: iminoaspartate from L-aspartate (dehydrogenase route)
Step 1 of 1: aspartate dehydrogenase (EC 1.4.1.21). Genes: nadX (FXV83_37195, A0A5S4YCF8)
  L-aspartate + NAD(+) + H2O = oxaloacetate + NH4(+) + NADH + H(+) [RHEA:11788]
  L-aspartate + NADP(+) + H2O = oxaloacetate + NH4(+) + NADPH + H(+) [RHEA:11784]

Sub-pathway: iminoaspartate from L-aspartate (oxidase route)
Step 1 of 1: L-aspartate oxidase (EC 1.4.3.16). Genes: FXV83_29325 (A0A5S4YRX1)
  L-aspartate + O2 = iminosuccinate + H2O2 [RHEA:25876]

Sub-pathway: nicotinate D-ribonucleotide from nicotinate
Step 1 of 1: nicotinate phosphoribosyltransferase (EC 6.3.4.21). Genes: pncB (FXV83_30535, A0A5S4YFN7)
  5-phospho-alpha-D-ribose 1-diphosphate + nicotinate + ATP + H2O = nicotinate beta-D-ribonucleotide + ADP + phosphate + diphosphate [RHEA:36163]

Sub-pathway: quinolinate from L-kynurenine
Step 2 of 3: kynureninase (EC 3.7.1.3). Genes: kynU (FXV83_18940, A0A5S4YN15)
  L-kynurenine + H2O = anthranilate + L-alanine + H(+) [RHEA:16813]
  3-hydroxy-L-kynurenine + H2O = 3-hydroxyanthranilate + L-alanine + H(+) [RHEA:25143]

Sub-pathway: quinolinate from iminoaspartate
Step 1 of 1: quinolinate synthase (EC 2.5.1.72). Genes: nadA (FXV83_29320, A0A5S4YG61)
  iminosuccinate + dihydroxyacetone phosphate = quinolinate + phosphate + 2 H2O + H(+) [RHEA:25888]

Sub-pathway: nicotinate D-ribonucleotide from quinolinate
Step 1 of 1: nicotinate-nucleotide diphosphorylase (carboxylating) (EC 2.4.2.19). Genes: nadC (FXV83_29330, A0A5S4YF91)
  nicotinate beta-D-ribonucleotide + CO2 + diphosphate = quinolinate + 5-phospho-alpha-D-ribose 1-diphosphate + 2 H(+) [RHEA:12733]

Sub-pathway: deamido-NAD(+) from nicotinate D-ribonucleotide
Step 1 of 1: nicotinate-nucleotide adenylyltransferase (EC 2.7.7.18). Genes: nadD (FXV83_11385, A0A5S4YSK5)
  nicotinate beta-D-ribonucleotide + ATP + H(+) = deamido-NAD(+) + diphosphate [RHEA:22860]

Sub-pathway: NAD(+) from deamido-NAD(+) (L-Gln route)
Step 1 of 1: NAD(+) synthase (glutamine-hydrolyzing) (EC 6.3.5.1). Genes: nadE (FXV83_36475, A0A5S4YBE9), nadE (FXV83_32665, A0A5S4YEI0)
  deamido-NAD(+) + L-glutamine + ATP + H2O = L-glutamate + AMP + diphosphate + NAD(+) + H(+) [RHEA:24384]
